L-phenylalanine degradation IV (mammalian, via side chain) in Ectocarpus fasciculatus
Subsystem of 16bestgem Ectocarpus fasciculatus MALE, a genome-scale metabolic model of Ectocarpus fasciculatus. It holds 4 reactions and 37 genes.

- L-phenylalanine + H+ -> 2-phenylethylamine + CO2 in the cytosol. L-Phenylalanine carboxy-lyase, encoded by (E_fasciculatus_M_contig4_12423_1) or (E_fasciculatus_M_contig26_8626_1 and E_fasciculatus_M_contig26_8627_1) or (E_fasciculatus_M_contig26_8627_1) or (E_fasciculatus_M_contig41_12728_1) or (E_fasciculatus_M_contig26_8626_1) or (E_fasciculatus_M_contig104_965_1).
- 2-phenylethylamine + dioxygen + H2O -> phenylacetaldehyde + ammonium + hydrogen peroxide in the cytosol. phenylethylamine oxidase, encoded by (E_fasciculatus_M_contig94_18853_1) or (E_fasciculatus_M_contig23_7759_1) or (E_fasciculatus_M_contig515_14341_1 and E_fasciculatus_M_contig515_14339_1 and E_fasciculatus_M_contig110_1430_1 and E_fasciculatus_M_contig515_14338_1 and E_fasciculatus_M_contig110_1486_1 and E_fasciculatus_M_contig110_1432_1) or (E_fasciculatus_M_contig190_5952_1 and E_fasciculatus_M_contig728_16989_1 and E_fasciculatus_M_contig190_5960_1 and E_fasciculatus_M_contig190_5956_1 and E_fasciculatus_M_contig656_16102_1 and E_fasciculatus_M_contig656_16103_1) or (E_fasciculatus_M_contig4_12202_1) or (E_fasciculatus_M_contig188_5731_1) or (E_fasciculatus_M_contig159_4366_1 and E_fasciculatus_M_contig109_1216_1 and E_fasciculatus_M_contig2_6276_1) or (E_fasciculatus_M_contig515_14341_1 and E_fasciculatus_M_contig515_14339_1 and E_fasciculatus_M_contig110_1430_1 and E_fasciculatus_M_contig515_14338_1 and E_fasciculatus_M_contig110_1486_1 and E_fasciculatus_M_contig515_14335_1 and E_fasciculatus_M_contig110_1432_1) or (E_fasciculatus_M_contig3_10017_1).
- L-phenylalanine + 2-oxoglutarate <-> 3-phenyl-2-oxopropanoate + L-glutamate in the cytosol. L-Phenylalanine:2-oxoglutarate aminotransferase, encoded by (E_fasciculatus_M_contig90_18581_1) or (E_fasciculatus_M_contig293_9687_1) or (E_fasciculatus_M_contig34_11072_1) or (E_fasciculatus_M_contig7_16598_1) or (E_fasciculatus_M_contig100_745_1) or (E_fasciculatus_M_contig126_2416_1).
- 3-phenyl-2-oxopropanoate + dioxygen -> (2-hydroxyphenyl)acetate + CO2 in the cytosol. 2-oxo-3-phenylpropanoate dioxygenase, encoded by (E_fasciculatus_M_contig24_8022_1) or (E_fasciculatus_M_contig154_4196_1) or (E_fasciculatus_M_contig34_11055_1) or (E_fasciculatus_M_contig24_8022_1 and E_fasciculatus_M_contig154_4197_1 and E_fasciculatus_M_contig154_4196_1) or (E_fasciculatus_M_contig114_1693_1) or (E_fasciculatus_M_contig24_8022_1 and E_fasciculatus_M_contig154_4196_1) or (E_fasciculatus_M_contig154_4197_1).

Genes: E_fasciculatus_M_contig4_12423_1, E_fasciculatus_M_contig26_8626_1, E_fasciculatus_M_contig26_8627_1, E_fasciculatus_M_contig41_12728_1, E_fasciculatus_M_contig104_965_1, E_fasciculatus_M_contig90_18581_1, E_fasciculatus_M_contig293_9687_1, E_fasciculatus_M_contig34_11072_1, E_fasciculatus_M_contig7_16598_1, E_fasciculatus_M_contig100_745_1, E_fasciculatus_M_contig126_2416_1, E_fasciculatus_M_contig24_8022_1, E_fasciculatus_M_contig154_4196_1, E_fasciculatus_M_contig34_11055_1, E_fasciculatus_M_contig154_4197_1, E_fasciculatus_M_contig114_1693_1, E_fasciculatus_M_contig94_18853_1, E_fasciculatus_M_contig23_7759_1, E_fasciculatus_M_contig515_14341_1, E_fasciculatus_M_contig515_14339_1, E_fasciculatus_M_contig110_1430_1, E_fasciculatus_M_contig515_14338_1, E_fasciculatus_M_contig110_1486_1, E_fasciculatus_M_contig110_1432_1, E_fasciculatus_M_contig190_5952_1, E_fasciculatus_M_contig728_16989_1, E_fasciculatus_M_contig190_5960_1, E_fasciculatus_M_contig190_5956_1, E_fasciculatus_M_contig656_16102_1, E_fasciculatus_M_contig656_16103_1, E_fasciculatus_M_contig4_12202_1, E_fasciculatus_M_contig188_5731_1, E_fasciculatus_M_contig159_4366_1, E_fasciculatus_M_contig109_1216_1, E_fasciculatus_M_contig2_6276_1, E_fasciculatus_M_contig515_14335_1, E_fasciculatus_M_contig3_10017_1